One subsystem of EMBL GEMs Acidithiobacillus ferrooxidans ATCC 23270, a genome-scale metabolic model of Acidithiobacillus ferrooxidans ATCC 23270: 15 reactions and 19 genes.
The model file names no subsystems; reactions are grouped by the subsystem or pathway that their identifiers have in BiGG, VMH, KEGG or MetaCyc, so a group may be only a fragment of its pathway.

1. ATP synthase (four protons for one ATP) (periplasm), EC 3.6.3.14
   ADP [cytosol] + Phosphate [cytosol] + 4 H+ [periplasm] -> ATP [cytosol] + 3 H+ [cytosol] + H2O [cytosol]
   Genes: AFE_RS14695 and atpF and atpE and AFE_RS14675 and atpD and atpG and atpA and atpB

2. Cytochrome oxidase bd (ubiquinol-8: 2 protons)
   2 H+ [cytosol] + 0.5 O2 [cytosol] + Ubiquinol-8 [cytosol] -> H2O [cytosol] + Ubiquinone-8 [cytosol] + 2 H+ [extracellular space]
   Genes: AFE_RS04470 and cydB

3. Cytochrome oxidase bd (ubiquinol-8: 2 protons) (periplasm)
   2 H+ [cytosol] + 0.5 O2 [cytosol] + Ubiquinol-8 [cytosol] -> H2O [cytosol] + Ubiquinone-8 [cytosol] + 2 H+ [periplasm]
   Genes: AFE_RS04470 and cydB

4. Hydrogenase (ubiquinone-8: 2 protons)
   2 H+ [cytosol] + H2 [cytosol] + Ubiquinone-8 [cytosol] -> Ubiquinol-8 [cytosol] + 2 H+ [extracellular space]
   Genes: AFE_RS15045 and AFE_RS15060 and AFE_RS11155

5. Hydrogenase (ubiquinone-8: 2 protons) (periplasm)
   2 H+ [cytosol] + H2 [cytosol] + Ubiquinone-8 [cytosol] -> Ubiquinol-8 [cytosol] + 2 H+ [periplasm]
   Genes: AFE_RS15045 and AFE_RS15060 and AFE_RS11155

6. NADH dehydrogenase (ubiquinone-8 )
   H+ + NADH + Ubiquinone-8 -> NAD+ + Ubiquinol-8  (cytosol)
   Genes: AFE_RS08580 or WP_012606492.1

7. Thioredoxin reductase (NADPH), EC 1.8.1.9
   H+ + NADPH + Oxidized thioredoxin -> NADP+ + Reduced thioredoxin  (cytosol)
   Genes: trxB or trxC or (trxB and trxA) or (trxB and trxC)

8. Cytochrome oxidase bd (menaquinol-8: 2 protons) (periplasm)
   2 H+ [cytosol] + Menaquinol 8 [cytosol] + 0.5 O2 [cytosol] -> H2O [cytosol] + Menaquinone 8 [cytosol] + 2 H+ [periplasm]
   Genes: AFE_RS04470 and cydB

9. Hydrogenase (menaquinone8: 2 protons) (periplasm)
   2 H+ [cytosol] + H2 [cytosol] + Menaquinone 8 [cytosol] -> Menaquinol 8 [cytosol] + 2 H+ [periplasm]
   Genes: AFE_RS15045 and AFE_RS15060 and AFE_RS11155

10. NADH dehydrogenase (menaquinone-8 & 0 protons)
   H+ + Menaquinone 8 + NADH -> Menaquinol 8 + NAD+  (cytosol)
   Genes: wrbA or AFE_RS08580 or WP_012606492.1

11. NADPH Quinone Reductase (Menaquinone-8)
   H+ + Menaquinone 8 + NADPH -> Menaquinol 8 + NADP+  (cytosol)
   Genes: wrbA

12. Hydrogenase (Demethylmenaquinone-8: 2 protons), EC 1.18.99.1
   2-Demethylmenaquinone 8 [cytosol] + 2 H+ [cytosol] + H2 [cytosol] -> 2-Demethylmenaquinol 8 [cytosol] + 2 H+ [extracellular space]
   Genes: AFE_RS15045 and AFE_RS15060 and AFE_RS11155

13. Trimethylamine N-oxide reductase (demethylmenaquinol 8)
   2-Demethylmenaquinol 8 [cytosol] + H+ [extracellular space] + Trimethylamine N-oxide [extracellular space] -> 2-Demethylmenaquinone 8 [cytosol] + H2O [extracellular space] + Trimethylamine [extracellular space]

14. Hydrogenase (Demethylmenaquinone-8: 2 protons) (periplasm), EC 1.18.99.1
   2-Demethylmenaquinone 8 [cytosol] + 2 H+ [cytosol] + H2 [cytosol] -> 2-Demethylmenaquinol 8 [cytosol] + 2 H+ [periplasm]
   Genes: AFE_RS15045 and AFE_RS15060 and AFE_RS11155

15. NADH dehydrogenase (demethylmenaquinone-8 & 0 protons)
   2-Demethylmenaquinone 8 + H+ + NADH -> 2-Demethylmenaquinol 8 + NAD+  (cytosol)
   Genes: AFE_RS08580 or WP_012606492.1

Genes: AFE_RS14695, atpF, atpE, AFE_RS14675, atpD, atpG, atpA, atpB, AFE_RS04470, cydB, AFE_RS15045, AFE_RS15060, AFE_RS11155, wrbA, AFE_RS08580, WP_012606492.1, trxB, trxC, trxA

Subsystem: Oxidative Phosphorylation